Clusters of the STRING functional association network
Organism: Ophiocordyceps sp. camponotileonardi

Mixed, incl. UBX domain, and VCP-NPL4-UFD1 AAA ATPase complex: CP532_4824 (Uncharacterized protein); CP532_5206 (UAS domain-containing protein); CP532_1059 (AZUL domain-containing protein); CP532_7042 (Uncharacterized protein); CP532_2413 (Uncharacterized protein); CP532_4769 (MPN domain-containing protein); CP532_4575 (Uncharacterized protein); CP532_4946 (AAA domain-containing protein); CP532_3081 (Uncharacterized protein); CP532_3469 (TGc domain-containing protein); CP532_1943 (Uncharacterized protein); CP532_3576 (Uncharacterized protein); CP532_1068 (Derlin); CP532_4029 (UBX domain-containing protein); CP532_3960 (Uncharacterized protein); CP532_3388 (TUG-UBL1 domain-containing protein); CP532_6156 (UBX domain-containing protein)
UBX domain, and VCP-NPL4-UFD1 AAA ATPase complex: CP532_4824 (Uncharacterized protein); CP532_5206 (UAS domain-containing protein); CP532_4769 (MPN domain-containing protein); CP532_4575 (Uncharacterized protein); CP532_3081 (Uncharacterized protein); CP532_1943 (Uncharacterized protein); CP532_3576 (Uncharacterized protein); CP532_4029 (UBX domain-containing protein); CP532_3960 (Uncharacterized protein); CP532_3388 (TUG-UBL1 domain-containing protein); CP532_6156 (UBX domain-containing protein)
UBA-like domain, and PUL domain: CP532_5206 (UAS domain-containing protein); CP532_4575 (Uncharacterized protein); CP532_3081 (Uncharacterized protein); CP532_3960 (Uncharacterized protein); CP532_3388 (TUG-UBL1 domain-containing protein)
Hedgehog ligand biogenesis, and Derlin: CP532_4711 (AAA domain-containing protein); CP532_6596 (PRKCSH domain-containing protein); CP532_0673 (RING-type domain-containing protein); CP532_1306 (Derlin); CP532_2275 (Uncharacterized protein)
TRIAD supradomain, and HECT domain: CP532_4404 (Uncharacterized protein); CP532_0847 (IBR domain-containing protein); CP532_6501 (RBR-type E3 ubiquitin transferase); CP532_0406 (Uncharacterized protein); CP532_5738 (HECT domain-containing protein); CP532_4492 (RBR-type E3 ubiquitin transferase); CP532_6936 (HECT domain-containing protein); CP532_6517 (HECT domain-containing protein); CP532_2010 (Peptidase_S15 domain-containing protein); CP532_4212 (WHIM1 domain-containing protein); CP532_6731 (RBR-type E3 ubiquitin transferase); CP532_5557 (Uncharacterized protein); CP532_6225 (Uncharacterized protein)
TRIAD supradomain: CP532_0847 (IBR domain-containing protein); CP532_6501 (RBR-type E3 ubiquitin transferase); CP532_2010 (Peptidase_S15 domain-containing protein); CP532_6731 (RBR-type E3 ubiquitin transferase); CP532_5557 (Uncharacterized protein)
Mixed, incl. PKMTs methylate histone lysines, and Histone binding: CP532_2312 (BAH domain-containing protein); CP532_0231 (Uncharacterized protein); CP532_4997 (Uncharacterized protein); CP532_2359 (Uncharacterized protein); CP532_6082 (Histone-lysine N-methyltransferase, H3 lysine-79 specific); CP532_4520 (SET domain-containing protein); CP532_1237 (Uncharacterized protein); CP532_3651 (CHZ domain-containing protein); CP532_0775 (Uncharacterized protein); CP532_1476 (Histone domain-containing protein); CP532_4788 (Uncharacterized protein); CP532_1088 (BHLH domain-containing protein); CP532_0281 (Uncharacterized protein); CP532_5920 (B30.2/SPRY domain-containing protein); CP532_1259 (Uncharacterized protein); CP532_1949 (MYND-type domain-containing protein); CP532_6497 (Histone domain-containing protein); CP532_0787 (Uncharacterized protein); CP532_2923 (Uncharacterized protein); CP532_4553 (Histone H2A); CP532_3562 (Uncharacterized protein); CP532_6942 (BHLH domain-containing protein); CP532_2104 (PHD-type domain-containing protein); CP532_3693 (Uncharacterized protein); CP532_3376 (Uncharacterized protein); CP532_3532 (WD_REPEATS_REGION domain-containing protein); CP532_1089 (Uncharacterized protein); CP532_1552 (PHD domain-containing protein); CP532_1861 (NACHT_N domain-containing protein); CP532_4297 (Uncharacterized protein); CP532_4240 (Uncharacterized protein); CP532_2518 (Uncharacterized protein); CP532_6481 (Uncharacterized protein); CP532_0438 (Importin N-terminal domain-containing protein); CP532_2819 (Uncharacterized protein); CP532_1839 (Uncharacterized protein); CP532_1739 (Uncharacterized protein); CP532_2822 (Uncharacterized protein); CP532_1837 (MYND-type domain-containing protein); CP532_6749 (Histone H4); CP532_3057 (Zn(2)-C6 fungal-type domain-containing protein); CP532_4867 (Uncharacterized protein); CP532_6824 (Uncharacterized protein); CP532_5313 (Chromo domain-containing protein); CP532_6583 (Uncharacterized protein); CP532_1892 (Histone-lysine N-methyltransferase, H3 lysine-4 specific); CP532_0620 (SET domain-containing protein); CP532_5597 (Uncharacterized protein); CP532_1805 (Uncharacterized protein); CP532_1359 (Uncharacterized protein); CP532_6113 (Uncharacterized protein); CP532_2272 (Uncharacterized protein); CP532_0511 (Uncharacterized protein); CP532_4128 (Uncharacterized protein); CP532_2243 (ANK_REP_REGION domain-containing protein); CP532_4053 (Chromo domain-containing protein)
Mixed, incl. PKMTs methylate histone lysines, and Nucleosome: CP532_2312 (BAH domain-containing protein); CP532_0231 (Uncharacterized protein); CP532_4997 (Uncharacterized protein); CP532_2359 (Uncharacterized protein); CP532_6082 (Histone-lysine N-methyltransferase, H3 lysine-79 specific); CP532_4520 (SET domain-containing protein); CP532_1237 (Uncharacterized protein); CP532_0775 (Uncharacterized protein); CP532_1476 (Histone domain-containing protein); CP532_4788 (Uncharacterized protein); CP532_1088 (BHLH domain-containing protein); CP532_0281 (Uncharacterized protein); CP532_5920 (B30.2/SPRY domain-containing protein); CP532_1259 (Uncharacterized protein); CP532_1949 (MYND-type domain-containing protein); CP532_6497 (Histone domain-containing protein); CP532_2923 (Uncharacterized protein); CP532_4553 (Histone H2A); CP532_3562 (Uncharacterized protein); CP532_6942 (BHLH domain-containing protein); CP532_2104 (PHD-type domain-containing protein); CP532_3532 (WD_REPEATS_REGION domain-containing protein); CP532_1089 (Uncharacterized protein); CP532_1552 (PHD domain-containing protein); CP532_1861 (NACHT_N domain-containing protein); CP532_4297 (Uncharacterized protein); CP532_4240 (Uncharacterized protein); CP532_2518 (Uncharacterized protein); CP532_6481 (Uncharacterized protein); CP532_0438 (Importin N-terminal domain-containing protein); CP532_2819 (Uncharacterized protein); CP532_1739 (Uncharacterized protein); CP532_2822 (Uncharacterized protein); CP532_1837 (MYND-type domain-containing protein); CP532_6749 (Histone H4); CP532_3057 (Zn(2)-C6 fungal-type domain-containing protein); CP532_4867 (Uncharacterized protein); CP532_6824 (Uncharacterized protein); CP532_5313 (Chromo domain-containing protein); CP532_6583 (Uncharacterized protein); CP532_1892 (Histone-lysine N-methyltransferase, H3 lysine-4 specific); CP532_0620 (SET domain-containing protein); CP532_5597 (Uncharacterized protein); CP532_1805 (Uncharacterized protein); CP532_1359 (Uncharacterized protein); CP532_6113 (Uncharacterized protein); CP532_2272 (Uncharacterized protein); CP532_4128 (Uncharacterized protein); CP532_2243 (ANK_REP_REGION domain-containing protein); CP532_4053 (Chromo domain-containing protein)
Mixed, incl. PKMTs methylate histone lysines, and Nucleosome: CP532_2312 (BAH domain-containing protein); CP532_0231 (Uncharacterized protein); CP532_2359 (Uncharacterized protein); CP532_6082 (Histone-lysine N-methyltransferase, H3 lysine-79 specific); CP532_4520 (SET domain-containing protein); CP532_1237 (Uncharacterized protein); CP532_0775 (Uncharacterized protein); CP532_1476 (Histone domain-containing protein); CP532_4788 (Uncharacterized protein); CP532_1088 (BHLH domain-containing protein); CP532_0281 (Uncharacterized protein); CP532_5920 (B30.2/SPRY domain-containing protein); CP532_1949 (MYND-type domain-containing protein); CP532_6497 (Histone domain-containing protein); CP532_2923 (Uncharacterized protein); CP532_4553 (Histone H2A); CP532_6942 (BHLH domain-containing protein); CP532_2104 (PHD-type domain-containing protein); CP532_3532 (WD_REPEATS_REGION domain-containing protein); CP532_1089 (Uncharacterized protein); CP532_1552 (PHD domain-containing protein); CP532_1861 (NACHT_N domain-containing protein); CP532_4240 (Uncharacterized protein); CP532_2518 (Uncharacterized protein); CP532_6481 (Uncharacterized protein); CP532_0438 (Importin N-terminal domain-containing protein); CP532_2819 (Uncharacterized protein); CP532_1739 (Uncharacterized protein); CP532_2822 (Uncharacterized protein); CP532_1837 (MYND-type domain-containing protein); CP532_6749 (Histone H4); CP532_4867 (Uncharacterized protein); CP532_6824 (Uncharacterized protein); CP532_5313 (Chromo domain-containing protein); CP532_6583 (Uncharacterized protein); CP532_1892 (Histone-lysine N-methyltransferase, H3 lysine-4 specific); CP532_0620 (SET domain-containing protein); CP532_5597 (Uncharacterized protein); CP532_1805 (Uncharacterized protein); CP532_1359 (Uncharacterized protein); CP532_6113 (Uncharacterized protein); CP532_2272 (Uncharacterized protein); CP532_4128 (Uncharacterized protein); CP532_2243 (ANK_REP_REGION domain-containing protein); CP532_4053 (Chromo domain-containing protein)
Mixed, incl. PKMTs methylate histone lysines, and Nucleosome: CP532_2312 (BAH domain-containing protein); CP532_0231 (Uncharacterized protein); CP532_2359 (Uncharacterized protein); CP532_6082 (Histone-lysine N-methyltransferase, H3 lysine-79 specific); CP532_4520 (SET domain-containing protein); CP532_1237 (Uncharacterized protein); CP532_1476 (Histone domain-containing protein); CP532_4788 (Uncharacterized protein); CP532_1088 (BHLH domain-containing protein); CP532_0281 (Uncharacterized protein); CP532_5920 (B30.2/SPRY domain-containing protein); CP532_1949 (MYND-type domain-containing protein); CP532_6497 (Histone domain-containing protein); CP532_4553 (Histone H2A); CP532_2104 (PHD-type domain-containing protein); CP532_3532 (WD_REPEATS_REGION domain-containing protein); CP532_1089 (Uncharacterized protein); CP532_1552 (PHD domain-containing protein); CP532_1861 (NACHT_N domain-containing protein); CP532_4240 (Uncharacterized protein); CP532_2518 (Uncharacterized protein); CP532_6481 (Uncharacterized protein); CP532_0438 (Importin N-terminal domain-containing protein); CP532_2819 (Uncharacterized protein); CP532_1739 (Uncharacterized protein); CP532_2822 (Uncharacterized protein); CP532_1837 (MYND-type domain-containing protein); CP532_6749 (Histone H4); CP532_4867 (Uncharacterized protein); CP532_5313 (Chromo domain-containing protein); CP532_6583 (Uncharacterized protein); CP532_1892 (Histone-lysine N-methyltransferase, H3 lysine-4 specific); CP532_0620 (SET domain-containing protein); CP532_1805 (Uncharacterized protein); CP532_1359 (Uncharacterized protein); CP532_6113 (Uncharacterized protein); CP532_2272 (Uncharacterized protein); CP532_4128 (Uncharacterized protein); CP532_2243 (ANK_REP_REGION domain-containing protein); CP532_4053 (Chromo domain-containing protein)
Mixed, incl. PKMTs methylate histone lysines, and Chromo/chromo shadow domain: CP532_2312 (BAH domain-containing protein); CP532_0231 (Uncharacterized protein); CP532_6082 (Histone-lysine N-methyltransferase, H3 lysine-79 specific); CP532_4520 (SET domain-containing protein); CP532_1237 (Uncharacterized protein); CP532_1476 (Histone domain-containing protein); CP532_1088 (BHLH domain-containing protein); CP532_0281 (Uncharacterized protein); CP532_5920 (B30.2/SPRY domain-containing protein); CP532_1949 (MYND-type domain-containing protein); CP532_6497 (Histone domain-containing protein); CP532_2104 (PHD-type domain-containing protein); CP532_3532 (WD_REPEATS_REGION domain-containing protein); CP532_1089 (Uncharacterized protein); CP532_1861 (NACHT_N domain-containing protein); CP532_2518 (Uncharacterized protein); CP532_6481 (Uncharacterized protein); CP532_2819 (Uncharacterized protein); CP532_1739 (Uncharacterized protein); CP532_2822 (Uncharacterized protein); CP532_1837 (MYND-type domain-containing protein); CP532_5313 (Chromo domain-containing protein); CP532_6583 (Uncharacterized protein); CP532_1892 (Histone-lysine N-methyltransferase, H3 lysine-4 specific); CP532_0620 (SET domain-containing protein); CP532_1805 (Uncharacterized protein); CP532_2272 (Uncharacterized protein); CP532_4128 (Uncharacterized protein); CP532_2243 (ANK_REP_REGION domain-containing protein); CP532_4053 (Chromo domain-containing protein)
Histone lysine methylation, and Histone H3: CP532_2312 (BAH domain-containing protein); CP532_0231 (Uncharacterized protein); CP532_6082 (Histone-lysine N-methyltransferase, H3 lysine-79 specific); CP532_1237 (Uncharacterized protein); CP532_1476 (Histone domain-containing protein); CP532_0281 (Uncharacterized protein); CP532_5920 (B30.2/SPRY domain-containing protein); CP532_1949 (MYND-type domain-containing protein); CP532_6497 (Histone domain-containing protein); CP532_2104 (PHD-type domain-containing protein); CP532_3532 (WD_REPEATS_REGION domain-containing protein); CP532_1089 (Uncharacterized protein); CP532_1861 (NACHT_N domain-containing protein); CP532_2518 (Uncharacterized protein); CP532_6481 (Uncharacterized protein); CP532_2819 (Uncharacterized protein); CP532_6583 (Uncharacterized protein); CP532_1892 (Histone-lysine N-methyltransferase, H3 lysine-4 specific); CP532_0620 (SET domain-containing protein); CP532_2272 (Uncharacterized protein); CP532_2243 (ANK_REP_REGION domain-containing protein)
Histone-lysine N-methyltransferase activity, and Protein demethylase activity: CP532_0231 (Uncharacterized protein); CP532_6082 (Histone-lysine N-methyltransferase, H3 lysine-79 specific); CP532_1476 (Histone domain-containing protein); CP532_1089 (Uncharacterized protein); CP532_2518 (Uncharacterized protein); CP532_6481 (Uncharacterized protein); CP532_2819 (Uncharacterized protein); CP532_6583 (Uncharacterized protein); CP532_0620 (SET domain-containing protein); CP532_2272 (Uncharacterized protein); CP532_2243 (ANK_REP_REGION domain-containing protein)
Post-SET domain, and Histone-lysine N-methyltransferase activity: CP532_0231 (Uncharacterized protein); CP532_6082 (Histone-lysine N-methyltransferase, H3 lysine-79 specific); CP532_6481 (Uncharacterized protein); CP532_2819 (Uncharacterized protein); CP532_0620 (SET domain-containing protein)
Protein demethylase activity, and Histone H3: CP532_1476 (Histone domain-containing protein); CP532_2518 (Uncharacterized protein); CP532_6583 (Uncharacterized protein); CP532_2272 (Uncharacterized protein); CP532_2243 (ANK_REP_REGION domain-containing protein)
Set1C/COMPASS complex, and Histone H3: CP532_2312 (BAH domain-containing protein); CP532_1237 (Uncharacterized protein); CP532_0281 (Uncharacterized protein); CP532_5920 (B30.2/SPRY domain-containing protein); CP532_1949 (MYND-type domain-containing protein); CP532_6497 (Histone domain-containing protein); CP532_2104 (PHD-type domain-containing protein); CP532_3532 (WD_REPEATS_REGION domain-containing protein); CP532_1861 (NACHT_N domain-containing protein); CP532_1892 (Histone-lysine N-methyltransferase, H3 lysine-4 specific)
Set1C/COMPASS complex: CP532_0281 (Uncharacterized protein); CP532_5920 (B30.2/SPRY domain-containing protein); CP532_2104 (PHD-type domain-containing protein); CP532_3532 (WD_REPEATS_REGION domain-containing protein); CP532_1892 (Histone-lysine N-methyltransferase, H3 lysine-4 specific)
Mixed, incl. Chromo/chromo shadow domain, and Cellulase activity: CP532_4520 (SET domain-containing protein); CP532_1088 (BHLH domain-containing protein); CP532_1739 (Uncharacterized protein); CP532_2822 (Uncharacterized protein); CP532_5313 (Chromo domain-containing protein); CP532_1805 (Uncharacterized protein); CP532_4053 (Chromo domain-containing protein)
Mixed, incl. ISWI-type complex, and Histone H4: CP532_1552 (PHD domain-containing protein); CP532_4240 (Uncharacterized protein); CP532_6749 (Histone H4); CP532_4867 (Uncharacterized protein); CP532_1359 (Uncharacterized protein); CP532_6113 (Uncharacterized protein)
Mixed, incl. Ino80 complex, and E3 ubiquitin ligases ubiquitinate target proteins: CP532_4374 (Uncharacterized protein); CP532_3696 (Uncharacterized protein); CP532_3074 (Uncharacterized protein); CP532_2407 (C2H2-type domain-containing protein); CP532_6057 (Uncharacterized protein); CP532_1223 (Uncharacterized protein); CP532_6562 (Uncharacterized protein); CP532_0472 (Uncharacterized protein); CP532_0871 (Uncharacterized protein); CP532_0858 (YL1_C domain-containing protein); CP532_6040 (NMO domain-containing protein); CP532_5709 (HMG box domain-containing protein); CP532_0061 (Uncharacterized protein); CP532_6067 (Uncharacterized protein); CP532_1526 (Uncharacterized protein); CP532_2430 (Uncharacterized protein); CP532_6049 (C2H2-type domain-containing protein); CP532_5794 (Uncharacterized protein); CP532_2326 (Uncharacterized protein); CP532_5102 (Uncharacterized protein); CP532_6535 (Uncharacterized protein); CP532_4317 (PAPA-1 domain-containing protein); CP532_0261 (Uncharacterized protein); CP532_6511 (WW domain-containing protein); CP532_1158 (Uncharacterized protein); CP532_6417 (Uncharacterized protein); CP532_1294 (Uncharacterized protein); CP532_2487 (SH3 domain-containing protein); CP532_1388 (Uncharacterized protein); CP532_5691 (Uncharacterized protein); CP532_5404 (Uncharacterized protein); CP532_4907 (Uncharacterized protein); CP532_0356 (Uncharacterized protein); CP532_5017 (Uncharacterized protein); CP532_0573 (Zn(2)-C6 fungal-type domain-containing protein); CP532_0584 (Zn(2)-C6 fungal-type domain-containing protein); CP532_6390 (Zn(2)-C6 fungal-type domain-containing protein); CP532_2477 (Uncharacterized protein); CP532_6854 (Uncharacterized protein); CP532_5605 (Uncharacterized protein); CP532_6693 (Uncharacterized protein); CP532_6767 (C2H2-type domain-containing protein); CP532_6129 (Uncharacterized protein)
Mixed, incl. Ino80 complex, and E3 ubiquitin ligases ubiquitinate target proteins: CP532_4374 (Uncharacterized protein); CP532_3696 (Uncharacterized protein); CP532_6057 (Uncharacterized protein); CP532_1223 (Uncharacterized protein); CP532_6562 (Uncharacterized protein); CP532_0472 (Uncharacterized protein); CP532_0871 (Uncharacterized protein); CP532_0858 (YL1_C domain-containing protein); CP532_5709 (HMG box domain-containing protein); CP532_0061 (Uncharacterized protein); CP532_6067 (Uncharacterized protein); CP532_1526 (Uncharacterized protein); CP532_2430 (Uncharacterized protein); CP532_6049 (C2H2-type domain-containing protein); CP532_5794 (Uncharacterized protein); CP532_2326 (Uncharacterized protein); CP532_6535 (Uncharacterized protein); CP532_4317 (PAPA-1 domain-containing protein); CP532_0261 (Uncharacterized protein); CP532_6511 (WW domain-containing protein); CP532_1158 (Uncharacterized protein); CP532_6417 (Uncharacterized protein); CP532_1294 (Uncharacterized protein); CP532_5691 (Uncharacterized protein); CP532_5404 (Uncharacterized protein); CP532_4907 (Uncharacterized protein); CP532_0356 (Uncharacterized protein); CP532_5017 (Uncharacterized protein); CP532_0573 (Zn(2)-C6 fungal-type domain-containing protein); CP532_0584 (Zn(2)-C6 fungal-type domain-containing protein); CP532_6390 (Zn(2)-C6 fungal-type domain-containing protein); CP532_2477 (Uncharacterized protein); CP532_6854 (Uncharacterized protein); CP532_5605 (Uncharacterized protein); CP532_6693 (Uncharacterized protein); CP532_6767 (C2H2-type domain-containing protein); CP532_6129 (Uncharacterized protein)
Mixed, incl. Ino80 complex, and E3 ubiquitin ligases ubiquitinate target proteins: CP532_3696 (Uncharacterized protein); CP532_6562 (Uncharacterized protein); CP532_0871 (Uncharacterized protein); CP532_0858 (YL1_C domain-containing protein); CP532_5709 (HMG box domain-containing protein); CP532_0061 (Uncharacterized protein); CP532_6067 (Uncharacterized protein); CP532_2430 (Uncharacterized protein); CP532_6049 (C2H2-type domain-containing protein); CP532_2326 (Uncharacterized protein); CP532_6535 (Uncharacterized protein); CP532_4317 (PAPA-1 domain-containing protein); CP532_0261 (Uncharacterized protein); CP532_6511 (WW domain-containing protein); CP532_1158 (Uncharacterized protein); CP532_6417 (Uncharacterized protein); CP532_1294 (Uncharacterized protein); CP532_5404 (Uncharacterized protein); CP532_4907 (Uncharacterized protein); CP532_0356 (Uncharacterized protein); CP532_5017 (Uncharacterized protein); CP532_0573 (Zn(2)-C6 fungal-type domain-containing protein); CP532_0584 (Zn(2)-C6 fungal-type domain-containing protein); CP532_6390 (Zn(2)-C6 fungal-type domain-containing protein); CP532_5605 (Uncharacterized protein); CP532_6693 (Uncharacterized protein); CP532_6767 (C2H2-type domain-containing protein); CP532_6129 (Uncharacterized protein)
Mixed, incl. Ino80 complex, and High mobility group: CP532_3696 (Uncharacterized protein); CP532_6562 (Uncharacterized protein); CP532_0871 (Uncharacterized protein); CP532_0858 (YL1_C domain-containing protein); CP532_5709 (HMG box domain-containing protein); CP532_0061 (Uncharacterized protein); CP532_6067 (Uncharacterized protein); CP532_2326 (Uncharacterized protein); CP532_6535 (Uncharacterized protein); CP532_4317 (PAPA-1 domain-containing protein); CP532_6511 (WW domain-containing protein); CP532_1158 (Uncharacterized protein); CP532_1294 (Uncharacterized protein); CP532_5404 (Uncharacterized protein); CP532_4907 (Uncharacterized protein); CP532_0356 (Uncharacterized protein); CP532_0573 (Zn(2)-C6 fungal-type domain-containing protein); CP532_0584 (Zn(2)-C6 fungal-type domain-containing protein); CP532_6390 (Zn(2)-C6 fungal-type domain-containing protein); CP532_5605 (Uncharacterized protein); CP532_6693 (Uncharacterized protein); CP532_6767 (C2H2-type domain-containing protein); CP532_6129 (Uncharacterized protein)
Mixed, incl. Ino80 complex, and Actin, conserved site: CP532_3696 (Uncharacterized protein); CP532_6562 (Uncharacterized protein); CP532_0871 (Uncharacterized protein); CP532_0858 (YL1_C domain-containing protein); CP532_0061 (Uncharacterized protein); CP532_6067 (Uncharacterized protein); CP532_2326 (Uncharacterized protein); CP532_6535 (Uncharacterized protein); CP532_4317 (PAPA-1 domain-containing protein); CP532_6511 (WW domain-containing protein); CP532_1158 (Uncharacterized protein); CP532_1294 (Uncharacterized protein); CP532_5404 (Uncharacterized protein); CP532_0573 (Zn(2)-C6 fungal-type domain-containing protein); CP532_0584 (Zn(2)-C6 fungal-type domain-containing protein); CP532_6390 (Zn(2)-C6 fungal-type domain-containing protein); CP532_5605 (Uncharacterized protein); CP532_6129 (Uncharacterized protein)
Ino80 complex, and Actin, conserved site: CP532_3696 (Uncharacterized protein); CP532_6562 (Uncharacterized protein); CP532_0871 (Uncharacterized protein); CP532_0858 (YL1_C domain-containing protein); CP532_0061 (Uncharacterized protein); CP532_6067 (Uncharacterized protein); CP532_2326 (Uncharacterized protein); CP532_4317 (PAPA-1 domain-containing protein); CP532_1294 (Uncharacterized protein); CP532_5404 (Uncharacterized protein); CP532_6390 (Zn(2)-C6 fungal-type domain-containing protein); CP532_5605 (Uncharacterized protein); CP532_6129 (Uncharacterized protein)
Ino80 complex, and Actin, conserved site: CP532_6562 (Uncharacterized protein); CP532_0871 (Uncharacterized protein); CP532_0858 (YL1_C domain-containing protein); CP532_0061 (Uncharacterized protein); CP532_2326 (Uncharacterized protein); CP532_4317 (PAPA-1 domain-containing protein); CP532_5404 (Uncharacterized protein)
SBF transcription complex, and MBF transcription complex: CP532_4374 (Uncharacterized protein); CP532_1223 (Uncharacterized protein); CP532_0472 (Uncharacterized protein); CP532_1526 (Uncharacterized protein); CP532_2477 (Uncharacterized protein)
Mixed, incl. H4 histone acetyltransferase complex, and Regulation of TP53 Activity through Acetylation: CP532_2777 (RuvB-like helicase); CP532_0144 (ING domain-containing protein); CP532_2743 (Uncharacterized protein); CP532_1192 (Uncharacterized protein); CP532_6949 (Uncharacterized protein); CP532_3274 (Uncharacterized protein); CP532_3848 (Uncharacterized protein); CP532_2927 (MRG domain-containing protein); CP532_6927 (RuvB-like helicase); CP532_6295 (Uncharacterized protein); CP532_3856 (BCNT-C domain-containing protein); CP532_5671 (Uncharacterized protein); CP532_0023 (Uncharacterized protein); CP532_3093 (Enhancer of polycomb-like protein); CP532_3273 (Uncharacterized protein); CP532_0424 (Chromatin modification-related protein); CP532_1548 (Histone acetyltransferase); CP532_1957 (Uncharacterized protein); CP532_1338 (YL1_C domain-containing protein); CP532_5280 (N-acetyltransferase domain-containing protein); CP532_0593 (Uncharacterized protein); CP532_5813 (SANT_DAMP1_like domain-containing protein); CP532_6836 (Uncharacterized protein); CP532_2244 (Histone acetyltransferase)
